# RNA biosynthesis > transcriptional activation > GRF-GIF transcriptional complex

Organism: Galdieria sulphuraria
Source: MapMan bin assignment (Mercator4 X4, Ensembl Plants 39)

RNA biosynthesis > transcriptional activation > GRF-GIF transcriptional complex > GIF cofactor component (1):
Gasu_03640

Identifier: 15.7.35
Parent bin: RNA biosynthesis > transcriptional activation
Child terms with annotated genes: RNA biosynthesis > transcriptional activation > GRF-GIF transcriptional complex > GIF cofactor component (1)
